Organism: Methanoculleus sediminis. Proteins placed by automatic annotation (unreviewed entries).

Sub-pathway: 4-methyl-5-(2-phosphoethyl)-thiazole from 5-(2-hydroxyethyl)-4-methylthiazole
Step 1 of 1: hydroxyethylthiazole kinase (EC 2.7.1.50). Genes: thiM (SZ63_00330, A0A0H1R2G3)
  5-(2-hydroxyethyl)-4-methylthiazole + ATP = 4-methyl-5-(2-phosphooxyethyl)-thiazole + ADP + H(+) [RHEA:24212]

Sub-pathway: thiamine phosphate from 4-amino-2-methyl-5-diphosphomethylpyrimidine and 4-methyl-5-(2-phosphoethyl)-thiazole
Step 1 of 1: thiamine phosphate synthase (EC 2.5.1.3). Genes: thiE (SZ63_00325, A0A0H1R1R2)
  4-methyl-5-(2-phosphooxyethyl)-thiazole + 4-amino-2-methyl-5-(diphosphooxymethyl)pyrimidine + H(+) = thiamine phosphate + diphosphate [RHEA:22328]
  2-(2-carboxy-4-methylthiazol-5-yl)ethyl phosphate + 4-amino-2-methyl-5-(diphosphooxymethyl)pyrimidine + 2 H(+) = thiamine phosphate + CO2 + diphosphate [RHEA:47848]
  2-[(2R,5Z)-2-carboxy-4-methylthiazol-5(2H)-ylidene]ethyl phosphate + 4-amino-2-methyl-5-(diphosphooxymethyl)pyrimidine + 2 H(+) = thiamine phosphate + CO2 + diphosphate [RHEA:47844]

Sub-pathway: thiamine diphosphate from thiamine phosphate
Step 1 of 1: thiamine-phosphate kinase (EC 2.7.4.16). Genes: thiL (SZ63_01425, A0A0H1R943)
  thiamine phosphate + ATP = thiamine diphosphate + ADP [RHEA:15913]

Not placed at a step:
Member: tRNA uracil 4-sulfurtransferase (EC 2.8.1.4). Genes: thiI (SZ63_08880, A0A0H1R4U1)
  [ThiI sulfur-carrier protein]-S-sulfanyl-L-cysteine + a uridine in tRNA + 2 reduced [2Fe-2S]-[ferredoxin] + ATP + H(+) = [ThiI sulfur-carrier protein]-L-cysteine + a 4-thiouridine in tRNA + 2 oxidized [2Fe-2S]-[ferredoxin] + AMP + diphosphate [RHEA:24176]
  [ThiS sulfur-carrier protein]-C-terminal Gly-Gly-AMP + S-sulfanyl-L-cysteinyl-[cysteine desulfurase] + AH2 = [ThiS sulfur-carrier protein]-C-terminal-Gly-aminoethanethioate + L-cysteinyl-[cysteine desulfurase] + A + AMP + 2 H(+) [RHEA:43340]
Member: phosphomethylpyrimidine synthase (EC 4.1.99.17). Genes: thiC (SZ63_09145, A0A0H1QY65)
  5-amino-1-(5-phospho-beta-D-ribosyl)imidazole + S-adenosyl-L-methionine = 4-amino-2-methyl-5-(phosphooxymethyl)pyrimidine + CO + 5'-deoxyadenosine + formate + L-methionine + 3 H(+) [RHEA:24840]
Member: sulfide-dependent adenosine diphosphate thiazole synthase (EC 2.4.2.59). Genes: thi4 (SZ63_05570, A0A0H1QZY5)
  hydrogen sulfide + glycine + NAD(+) = ADP-5-ethyl-4-methylthiazole-2-carboxylate + nicotinamide + 3 H2O + H(+) [RHEA:55704]

Pathway: thiamine diphosphate biosynthesis (cofactor biosynthesis) in Methanoculleus sediminis.
